EMBL GEMs Borrelia turicatae 91E135: Tyrosine, Tryptophan, and Phenylalanine Metabolism
Organism: Borrelia turicatae 91E135
5 reactions.
The model file names no subsystems; reactions are grouped by the subsystem or pathway that their identifiers have in BiGG, VMH, KEGG or MetaCyc, so a group may be only a fragment of its pathway.

1. Anthranilate phosphoribosyltransferase (ANPRT), EC 2.4.2.18
   Anthranilate + 5-Phospho-alpha-D-ribose 1-diphosphate -> Diphosphate + N-(5-Phospho-D-ribosyl)anthranilate  (cytosol)

2. Phosphoribosylanthranilate isomerase (irreversible) (PRAIi), EC 5.3.1.24
   N-(5-Phospho-D-ribosyl)anthranilate -> 1-(2-Carboxyphenylamino)-1-deoxy-D-ribulose 5-phosphate  (cytosol)

3. Indole-3-glycerol-phosphate synthase (IGPS), EC 4.1.1.48
   1-(2-Carboxyphenylamino)-1-deoxy-D-ribulose 5-phosphate + H+ -> C'-(3-Indolyl)-glycerol 3-phosphate + CO2 + H2O  (cytosol)

4. Tryptophan synthase (indoleglycerol phosphate) (TRPS3), EC 4.2.1.20
   C'-(3-Indolyl)-glycerol 3-phosphate -> Glyceraldehyde 3-phosphate + Indole  (cytosol)

5. Tryptophanase (L-tryptophan) (TRPAS2), EC 4.1.99.1
   H2O + L-Tryptophan <-> Indole + Ammonium + Pyruvate  (cytosol)